L-histidine biosynthesis in Planktotalea frisia

Class: Amino-acid biosynthesis. Proteins placed by automatic annotation (unreviewed entries).

Sub-pathway: L-histidine from 5-phospho-alpha-D-ribose 1-diphosphate
Step 1 of 9: ATP phosphoribosyltransferase (EC 2.4.2.17). Genes: hisG (PFRI_40330, A0A1L9NRE6)
  1-(5-phospho-beta-D-ribosyl)-ATP + diphosphate = 5-phospho-alpha-D-ribose 1-diphosphate + ATP [RHEA:18473]
Step 2 of 9: phosphoribosyl-ATP diphosphatase (EC 3.6.1.31). Genes: hisE (PFRI_30490, A0A1L9NTU3)
  1-(5-phospho-beta-D-ribosyl)-ATP + H2O = 1-(5-phospho-beta-D-ribosyl)-5'-AMP + diphosphate + H(+) [RHEA:22828]
Step 3 of 9: phosphoribosyl-AMP cyclohydrolase (EC 3.5.4.19); phosphoribosyl-ATP diphosphatase (EC 3.6.1.31). Genes: hisI (PFRI_34880, A0A1L9NSX2)
  1-(5-phospho-beta-D-ribosyl)-5'-AMP + H2O = 1-(5-phospho-beta-D-ribosyl)-5-[(5-phospho-beta-D-ribosylamino)methylideneamino]imidazole-4-carboxamide [RHEA:20049]
  1-(5-phospho-beta-D-ribosyl)-ATP + H2O = 1-(5-phospho-beta-D-ribosyl)-5'-AMP + diphosphate + H(+) [RHEA:22828]
Step 4 of 9: 1-(5-phosphoribosyl)-5-[(5-phosphoribosylamino)methylideneamino]imidazole-4-carboxamide isomerase (EC 5.3.1.16). Genes: hisA (PFRI_30470, A0A1L9NTV1)
  1-(5-phospho-beta-D-ribosyl)-5-[(5-phospho-beta-D-ribosylamino)methylideneamino]imidazole-4-carboxamide = 5-[(5-phospho-1-deoxy-D-ribulos-1-ylimino)methylamino]-1-(5-phospho-beta-D-ribosyl)imidazole-4-carboxamide [RHEA:15469]
Step 5 of 9: imidazole glycerol-phosphate synthase (EC 4.3.2.10). Genes: hisF (PFRI_30480, A0A1L9NU19)
  5-[(5-phospho-1-deoxy-D-ribulos-1-ylimino)methylamino]-1-(5-phospho-beta-D-ribosyl)imidazole-4-carboxamide + L-glutamine = D-erythro-1-(imidazol-4-yl)glycerol 3-phosphate + 5-amino-1-(5-phospho-beta-D-ribosyl)imidazole-4-carboxamide + L-glutamate + H(+) [RHEA:24793]
Step 5 of 9: imidazole glycerol-phosphate synthase (EC 4.3.2.10); glutaminase (EC 3.5.1.2). Genes: hisH1 (PFRI_30450, A0A1L9NTS6)
  5-[(5-phospho-1-deoxy-D-ribulos-1-ylimino)methylamino]-1-(5-phospho-beta-D-ribosyl)imidazole-4-carboxamide + L-glutamine = D-erythro-1-(imidazol-4-yl)glycerol 3-phosphate + 5-amino-1-(5-phospho-beta-D-ribosyl)imidazole-4-carboxamide + L-glutamate + H(+) [RHEA:24793]
  L-glutamine + H2O = L-glutamate + NH4(+) [RHEA:15889]
Step 6 of 9: imidazoleglycerol-phosphate dehydratase (EC 4.2.1.19). Genes: hisB (PFRI_30440, A0A1L9NTU6)
  D-erythro-1-(imidazol-4-yl)glycerol 3-phosphate = 3-(imidazol-4-yl)-2-oxopropyl phosphate + H2O [RHEA:11040]
Step 7 of 9: histidinol-phosphate transaminase (EC 2.6.1.9). Genes: hisC2_1 (PFRI_05680, A0A1L9P159)
  L-histidinol phosphate + 2-oxoglutarate = 3-(imidazol-4-yl)-2-oxopropyl phosphate + L-glutamate [RHEA:23744]
Step 8 of 9: histidinol-phosphatase (EC 3.1.3.15). Genes: hisN (PFRI_36650, A0A1L9NRY5)
  L-histidinol phosphate + H2O = L-histidinol + phosphate [RHEA:14465]
Step 9 of 9: histidinol dehydrogenase (EC 1.1.1.23). Genes: hisD (PFRI_04970, A0A1L9P132)
  L-histidinol + 2 NAD(+) + H2O = L-histidine + 2 NADH + 3 H(+) [RHEA:20641]
